Glycolysis / Gluconeogenesis in Carboxydothermus pertinax Ug1
Subsystem of EMBL GEMs Carboxydothermus pertinax Ug1, a genome-scale metabolic model of Carboxydothermus pertinax Ug1. It holds 16 reactions and 19 genes.
The model file names no subsystems; reactions are grouped by the subsystem or pathway that their identifiers have in BiGG, VMH, KEGG or MetaCyc, so a group may be only a fragment of its pathway.

1. Enolase, EC 4.2.1.11
   D-Glycerate 2-phosphate <=> H2O + Phosphoenolpyruvate  (cytosol)
   Genes: WP_075858007.1

2. Pyruvate kinase, EC 2.7.1.40
   ADP + H+ + Phosphoenolpyruvate => ATP + Pyruvate  (cytosol)
   Genes: WP_075859541.1

3. Glucose 6 phosphate isomerase, EC 5.3.1.9
   Beta D glucose 6 phosphate <=> D-Fructose 6-phosphate  (cytosol)

4. Phosphofructokinase, EC 2.7.1.11
   ATP + D-Fructose 6-phosphate => ADP + D-Fructose 1,6-bisphosphate + H+  (cytosol)
   Genes: WP_075859540.1 or WP_075860204.1

5. Fructose-bisphosphate aldolase, EC 4.1.2.13
   D-Fructose 1,6-bisphosphate <=> Dihydroxyacetone phosphate + Glyceraldehyde 3-phosphate  (cytosol)
   Genes: WP_075859313.1

6. Triose-phosphate isomerase, EC 5.3.1.1
   Dihydroxyacetone phosphate <=> Glyceraldehyde 3-phosphate  (cytosol)
   Genes: WP_075858004.1 or WP_075858158.1

7. Glyceraldehyde-3-phosphate dehydrogenase, EC 1.2.1.59
   Glyceraldehyde 3-phosphate + NAD+ + Phosphate <=> 3-Phospho-D-glyceroyl phosphate + H+ + NADH  (cytosol)
   Genes: WP_075858003.1

8. Phosphoglycerate kinase, EC 2.7.2.3
   3-Phospho-D-glycerate + ATP <=> 3-Phospho-D-glyceroyl phosphate + ADP  (cytosol)
   Genes: WP_075858158.1

9. Fructose-bisphosphatase, EC 3.1.3.11
   D-Fructose 1,6-bisphosphate + H2O => D-Fructose 6-phosphate + Phosphate  (cytosol)
   Genes: WP_075859111.1

10. Glucose-6-phosphate isomerase, EC 5.3.1.9
   D-Glucose 6-phosphate <=> D-Fructose 6-phosphate  (cytosol)
   Genes: WP_075860376.1

11. Glycine-cleavage complex, EC 1.8.1.4
   NAD+ + Dihydrolipolprotein => H+ + NADH + Lipoylprotein  (cytosol)
   Genes: WP_075858383.1 or (WP_075858383.1 and WP_075859789.1 and WP_075859790.1 and WP_075859791.1)

12. Hexokinase (D-glucose:ATP), EC 2.7.1.2
   ATP + D-Glucose => ADP + D-Glucose 6-phosphate + H+  (cytosol)
   Genes: WP_075857990.1 or WP_075859752.1

13. Phosphoglycerate mutase, EC 5.4.2.12
   D-Glycerate 2-phosphate <=> 3-Phospho-D-glycerate  (cytosol)
   Genes: WP_075858005.1 or WP_075858670.1

14. Glycogen phosphorylase
   Glycogen + Phosphate => D-Glucose 1-phosphate  (cytosol)

15. Glucose-1-phosphate adenylyltransferase, EC 2.7.7.27
   ATP + D-Glucose 1-phosphate + H+ => ADPglucose + Diphosphate  (cytosol)

16. Glycogen synthase (ADPGlc), EC 2.4.1.21
   ADPglucose => ADP + Glycogen + H+  (cytosol)
   Genes: WP_075859531.1

Genes: WP_075858007.1, WP_075859313.1, WP_075859111.1, WP_075858003.1, WP_075858383.1, WP_075859789.1, WP_075859790.1, WP_075859791.1, WP_075859531.1, WP_075857990.1, WP_075859752.1, WP_075859540.1, WP_075860204.1, WP_075860376.1, WP_075858158.1, WP_075858005.1, WP_075858670.1, WP_075859541.1, WP_075858004.1